Organism: Magnolia biondii
Source: MapMan bin assignment (PLAZA 5.0)

Genes assigned to this bin (6):
MBI15_g16478_MAGBIO MBI05_g13276_MAGBIO MBI03_g02704_MAGBIO MBI08_g15145_MAGBIO MBI02_g26995_MAGBIO MBI18_g17201_MAGBIO

MapMan bin: Cellular respiration > tricarboxylic acid cycle > succinate dehydrogenase complex > components > component SDH7
Identifier: 2.3.6.1.7
Parent bin: Cellular respiration > tricarboxylic acid cycle > succinate dehydrogenase complex > components
